Organism: Zea mays

Ligands in cell-cell communication lists:
1. A0A1D6G8Z6: listed by PlantPhoneDB; from orthologs
2. A0A3L6DLD4: listed by PlantPhoneDB; from orthologs
3. B4FP66: listed by PlantPhoneDB; from orthologs
4. B6TGD8: listed by PlantPhoneDB; from orthologs

Receptor: A0A1D6IW81